Hormone signaling - Populus alba (white poplar)
KEGG pathway palz04081
Organism: Populus alba (white poplar) (Eukaryotes > Plants > Eudicots > Willow family)
Genes are placed on KEGG's reference pathway by orthology. The organism may not use every step.
Class: Environmental Information Processing > Signaling molecules and interaction

[Genes]
* 118039767: guanine nucleotide-binding protein subunit beta-2-like isoform X1 [K04536]
* 118058758: guanine nucleotide-binding protein subunit beta-2 [K04536]
* 118052069: heptahelical transmembrane protein 1 isoform X1 [K07297]
* 118056141: solute carrier family 40 member 2-like [K14685]
* 118056143: solute carrier family 40 member 2-like isoform X1 [K14685]
